# mTOR signaling pathway - Macrotis lagotis (bilby)
KEGG pathway mlao04150
Organism: Macrotis lagotis (bilby) (Eukaryotes > Animals > Mammals > other Metatheria)
Derived from the reference map by orthology, which does not show that the pathway is active here.
Only part of this genome's gene assignments is listed here.
Class: Environmental Information Processing > Signal transduction

Interactions and regulation (reference wiring, genes placed by orthology):
* Key: -> activation, -| inhibition, => induced expression, =| repressed expression, --- binding, -+- dissociation, ..> indirect effect, -/- lost interaction, ... state change.
* L-Leucine -| SESN2
* SESN2 -| MIOS group (MIOS, WDR24, WDR59, SEC13)
* MIOS group -| DEPDC5/NPRL3
* L-Arginine -| CASTOR1
* CASTOR1 -| MIOS group
* CASTOR1 --- CASTOR2
* AMP -> PRKAA1/PRKAA2
* PRKAA1/PRKAA2 -> the complex of TSC1/TSC2 + TBC1D7 (phosphorylation)
* PRKAA1/PRKAA2 -| MTOR (phosphorylation)
* the complex of TSC1/TSC2 + TBC1D7 -| RHEB
* RHEB -> MTOR
* MTOR --- MLST8; TELO2; RPTOR; TTI1
* MTOR -> CLIP1; GRB10; LPIN1/LPIN2; RPS6KB1/RPS6KB2 (phosphorylation)
* MTOR -| ULK1/ULK2; EIF4EBP1 (phosphorylation)
* TELO2 --- TTI1
* EIF4EBP1 -| EIF4E2/EIF4E
* RPS6KB1/RPS6KB2 -> EIF4B; RPS6 (phosphorylation)
* the complex of STK11 + STRADA/STRADB + CAB39/CAB39L -> PRKAA1/PRKAA2 (phosphorylation)
* SLC38A9 -> LAMTOR1 group (LAMTOR1, LAMTOR2, LAMTOR3, 141489606 [LAMTOR3], 141523511 [LAMTOR3])
* LAMTOR1 group -> RRAGD/RRAGC
* RRAGD/RRAGC -> MTOR
* ATP6V1A group (ATP6V1A, ATP6V1B1, ATP6V1B2, ATP6V1C1, ATP6V1C2, ATP6V1D, ATP6V1E1, ATP6V1F, ATP6V1G1, ATP6V1G3, ATP6V1G2, ATP6V1H) -> LAMTOR1 group
* FNIP1/FNIP2 --- FLCN
* the complex of FLCN + FNIP1/FNIP2 -> RRAGD/RRAGC
* WNT1 group (WNT1, WNT2B, WNT2, WNT4, WNT5B, WNT6, WNT7A, WNT9A, WNT9B, WNT10A, WNT10B, WNT11) -> the complex of FZD2 group (FZD2, FZD3, FZD4, FZD5, FZD8, FZD6, FZD9, FZD10, 141494042 [FZD1_7], 141494043 [FZD1_7]) + LRP5/141493356 [LRP5_6]
* the complex of FZD2 group + LRP5/141493356 [LRP5_6] -> DVL3/DVL1/DVL2
* DVL3/DVL1/DVL2 -| GSK3B
* GSK3B -> the complex of TSC1/TSC2 + TBC1D7 (phosphorylation)
* FZD2 group --- LRP5/141493356 [LRP5_6]
* IKBKB -| the complex of TSC1/TSC2 + TBC1D7 (phosphorylation)
* DDIT4 -> the complex of TSC1/TSC2 + TBC1D7
* DEPTOR/141505005 [DEPTOR] -| MTOR
* PTEN -| Phosphatidylinositol-3,4,5-trisphosphate (phosphorylation)
* Phosphatidylinositol-3,4,5-trisphosphate -> PDPK1
* PDPK1 -> AKT1/AKT2/AKT3 (phosphorylation)
* AKT1/AKT2/AKT3 -> CHUK
* AKT1/AKT2/AKT3 -| AKT1S1; the complex of TSC1/TSC2 + TBC1D7 (phosphorylation)
* AKT1S1 -| RPTOR; MTOR
* CHUK -> MTOR (phosphorylation)
* MTOR --- RICTOR
* MTOR -> RHOA; PRKCA/PRKCB/PRKCG; 141487990 [SGK1] (phosphorylation)
* RICTOR --- MAPKAP1; PRR5L
* IGF1/INS -> IGF1R/INSR
* IGF1R/INSR -> GRB2; IRS1
* GRB2 -> SOS1/SOS2
* SOS1/SOS2 -> HRAS/KRAS/NRAS
* HRAS/KRAS/NRAS -> BRAF/RAF1
* BRAF/RAF1 -> MAP2K1/MAP2K2/141522752 [MAP2K1] (phosphorylation)
* MAP2K1/MAP2K2/141522752 [MAP2K1] -> MAPK3/MAPK1 (phosphorylation)
* MAPK3/MAPK1 -> RPS6KA2 group (RPS6KA2, RPS6KA6, RPS6KA3, RPS6KA1) (phosphorylation)
* MAPK3/MAPK1 -| the complex of TSC1/TSC2 + TBC1D7 (phosphorylation)
* RPS6KA2 group -| the complex of TSC1/TSC2 + TBC1D7 (phosphorylation)
* IRS1 -> PIK3CA group (PIK3CA, PIK3CB, PIK3CD, PIK3R1, PIK3R2, PIK3R3) (phosphorylation)
* PIK3CA group -> Phosphatidylinositol-3,4,5-trisphosphate
* PIK3CA group -> MTOR (phosphorylation)
* GRB10 -| IGF1R/INSR
* RPS6KB1/RPS6KB2 -| IRS1 (phosphorylation)

Genes:
* WNT2B (141488405): wingless-type MMTV integration site family, member 2 [K00182]
* WNT2 (141493855): wingless-type MMTV integration site family, member 2 [K00182]
* WNT4 (141509017): wingless-type MMTV integration site family, member 4 [K00408]
* WNT5B (141493523): wingless-type MMTV integration site family, member 5 [K00444]
* WNT6 (141491690): wingless-type MMTV integration site family, member 6 [K00445]
* WNT7A (141496147): wingless-type MMTV integration site family, member 7 [K00572]
* PIK3CA (141490744): phosphatidylinositol-4,5-bisphosphate 3-kinase catalytic subunit alpha/beta/delta [K00922; EC 2.7.1.153]
* PIK3CB (141507321): phosphatidylinositol-4,5-bisphosphate 3-kinase catalytic subunit alpha/beta/delta [K00922; EC 2.7.1.153]
* PIK3CD (141509177): phosphatidylinositol-4,5-bisphosphate 3-kinase catalytic subunit alpha/beta/delta [K00922; EC 2.7.1.153]
* WNT9A (141495904): wingless-type MMTV integration site family, member 9 [K01064]
* WNT9B (141511394): wingless-type MMTV integration site family, member 9 [K01064]
* PTEN (141520605): phosphatidylinositol-3,4,5-trisphosphate 3-phosphatase and dual-specificity protein phosphatase PTEN [K01110; EC 3.1.3.16, 3.1.3.48, 3.1.3.67]
* WNT10A (141491689): wingless-type MMTV integration site family, member 10 [K01357]
* WNT10B (141511645): wingless-type MMTV integration site family, member 10 [K01357]
* WNT11 (141508368): wingless-type MMTV integration site family, member 11 [K01384]
* ATP6V1H (141500492): V-type H+-transporting ATPase subunit H [K02144]
* ATP6V1A (141507135): V-type H+-transporting ATPase subunit A [K02145; EC 7.1.2.2]
* ATP6V1B1 (141494804): V-type H+-transporting ATPase subunit B [K02147]
* ATP6V1B2 (141504222): V-type H+-transporting ATPase subunit B [K02147]
* ATP6V1C1 (141497977): V-type H+-transporting ATPase subunit C [K02148]
* ATP6V1C2 (141504632): V-type H+-transporting ATPase subunit C [K02148]
* ATP6V1D (141522565): V-type H+-transporting ATPase subunit D [K02149]
* ATP6V1E1 (141493504): V-type H+-transporting ATPase subunit E [K02150]
* ATP6V1F (141492964): V-type H+-transporting ATPase subunit F [K02151]
* ATP6V1G1 (141505690): V-type H+-transporting ATPase subunit G [K02152]
* ATP6V1G3 (141512931): V-type H+-transporting ATPase subunit G [K02152]
* ATP6V1G2 (141523505): V-type H+-transporting ATPase subunit G [K02152]
* FZD2 (141513960): frizzled 2 [K02235]
* FZD3 (141504286): frizzled 3 [K02329]
* DVL3 (141489030): segment polarity protein dishevelled [K02353]
* DVL1 (141509313): segment polarity protein dishevelled [K02353]
* DVL2 (141514538): segment polarity protein dishevelled [K02353]
* FZD4 (141508439): frizzled 4 [K02354]
* FZD5 (141491011): frizzled 5/8 [K02375]
* FZD8 (141492647): frizzled 5/8 [K02375]
* FZD6 (141497994): frizzled 6 [K02376]
* 141494042: LOW QUALITY PROTEIN: frizzled-1-like [K02432]
* 141494043: LOW QUALITY PROTEIN: frizzled-1-like [K02432]
* PIK3R1 (141498262): phosphoinositide-3-kinase regulatory subunit alpha/beta/delta [K02649]
* PIK3R2 (141501125): phosphoinositide-3-kinase regulatory subunit alpha/beta/delta [K02649]
* PIK3R3 (141512534): phosphoinositide-3-kinase regulatory subunit alpha/beta/delta [K02649]
* PRKCA (141514180): classical protein kinase C alpha type [K02677; EC 2.7.11.13]
* HRAS (141518566): GTPase HRas [K02833]
* FZD9 (141488937): frizzled 9/10 [K02842]
* FZD10 (141497755): frizzled 9/10 [K02842]
* RPS6 (141497253): small subunit ribosomal protein S6e [K02991]
* 141493356: low density lipoprotein receptor-related protein 5/6 [K03068]
* LRP5 (141518667): low density lipoprotein receptor-related protein 5/6 [K03068]
* GSK3B (141507171): glycogen synthase kinase 3 beta [K03083; EC 2.7.11.26]
* SOS1 (141500800): son of sevenless [K03099]
* SOS2 (141506565): son of sevenless [K03099]
* TNF (141489601): tumor necrosis factor superfamily, member 2 [K03156]
* WNT1 (141511644): wingless-type MMTV integration site family, member 1 [K03209]
* EIF4B (141514763): translation initiation factor 4B [K03258]
* EIF4E2 (141489041): translation initiation factor 4E [K03259]
* EIF4E (141517244): translation initiation factor 4E [K03259]
* SKP2 (141499860): F-box and leucine-rich repeat protein 1 (S-phase kinase-associated protein 2) [K03875]
* GRB2 (141514095): growth factor receptor-bound protein 2 [K04364]
* BRAF (141492855): B-Raf proto-oncogene serine/threonine-protein kinase [K04365; EC 2.7.11.1]
* RAF1 (141496234): RAF proto-oncogene serine/threonine-protein kinase [K04366; EC 2.7.11.1]
* MAP2K1 (141521659): mitogen-activated protein kinase kinase 1 [K04368; EC 2.7.12.2]
* 141522752: mitogen-activated protein kinase kinase 1 [K04368; EC 2.7.12.2]
* MAP2K2 (141500645): mitogen-activated protein kinase kinase 2 [K04369; EC 2.7.12.2]
* 141489606: ragulator complex protein LAMTOR3 [K04370]
* LAMTOR3 (141517267): ragulator complex protein LAMTOR3 [K04370]
* 141523511: ragulator complex protein LAMTOR3 [K04370]
* MAPK3 (141495705): mitogen-activated protein kinase 1/3 [K04371; EC 2.7.11.24]
* MAPK1 (141502056): mitogen-activated protein kinase 1/3 [K04371; EC 2.7.11.24]
* RPS6KA2 (141488178): ribosomal protein S6 kinase alpha-1/2/3/6 [K04373; EC 2.7.11.1]
* RPS6KA6 (141503190): ribosomal protein S6 kinase alpha-1/2/3/6 [K04373; EC 2.7.11.1]
* RPS6KA3 (141507010): ribosomal protein S6 kinase alpha-1/2/3/6 [K04373; EC 2.7.11.1]
* RPS6KA1 (141508929): ribosomal protein S6 kinase alpha-1/2/3/6 [K04373; EC 2.7.11.1]
* AKT1 (141506437): RAC serine/threonine-protein kinase [K04456; EC 2.7.11.1]
* AKT2 (141509479): RAC serine/threonine-protein kinase [K04456; EC 2.7.11.1]
* AKT3 (141513246): RAC serine/threonine-protein kinase [K04456; EC 2.7.11.1]
* CHUK (141520783): inhibitor of nuclear factor kappa-B kinase subunit alpha [K04467; EC 2.7.11.10]
* RHOA (141495984): Ras homolog gene family, member A [K04513]
* INS (141516584): insulin [K04526]
* INSR (141501283): insulin receptor [K04527; EC 2.7.10.1]
* RPS6KB1 (141513591): ribosomal protein S6 kinase beta [K04688; EC 2.7.11.1]
* RPS6KB2 (141518686): ribosomal protein S6 kinase beta [K04688; EC 2.7.11.1]
* IGF1R (141521535): insulin-like growth factor 1 receptor [K05087; EC 2.7.10.1]
* IGF1 (141515280): insulin-like growth factor 1 [K05459]
* PDPK1 (141495533): 3-phosphoinositide dependent protein kinase-1 [K06276; EC 2.7.11.1]
* PRKAA1 (141501698): 5'-AMP-activated protein kinase, catalytic alpha subunit [K07198; EC 2.7.11.31]
* PRKAA2 (141512417): 5'-AMP-activated protein kinase, catalytic alpha subunit [K07198; EC 2.7.11.31]
* MTOR (141509153): serine/threonine-protein kinase mTOR [K07203; EC 2.7.11.1]
* RPTOR (141514276): regulatory associated protein of mTOR [K07204]
* EIF4EBP1 (141503554): eukaryotic translation initiation factor 4E binding protein 1 [K07205]
* TSC1 (141505212): tuberous sclerosis 1 [K07206]
* TSC2 (141495650): tuberous sclerosis 2 [K07207]
* RHEB (141492705): Ras homolog enriched in brain [K07208]
* IKBKB (141504197): inhibitor of nuclear factor kappa-B kinase subunit beta [K07209; EC 2.7.11.10]
* STK11 (141500937): serine/threonine-protein kinase 11 [K07298; EC 2.7.11.1]
* KRAS (141493218): GTPase KRas [K07827]
* NRAS (141488434): GTPase NRas [K07828]
* MLST8 (141495662): target of rapamycin complex subunit LST8 [K08266]
* RICTOR (141502176): rapamycin-insensitive companion of mTOR [K08267]
* ULK2 (141488837): serine/threonine-protein kinase ULK2 [K08269; EC 2.7.11.1]
* DDIT4 (141523102): DNA-damage-inducible transcript 4 [K08270]
* STRADA (141514022): STE20-related kinase adapter protein alpha [K08271]
* CAB39 (141489062): calcium binding protein 39 [K08272]
* CAB39L (141508482): calcium binding protein 39 [K08272]
* FLCN (141502790): folliculin [K09594]
* CLIP1 (141501511): CAP-Gly domain-containing linker protein 1 [K10421]
* TELO2 (141495621): telomere length regulation protein [K11137]
* 141487990: serum/glucocorticoid-regulated kinase 1 [K13302; EC 2.7.11.1]
* SLC7A5 (141498410): solute carrier family 7 (L-type amino acid transporter), member 5 [K13780]
* SEC13 (141496250): protein transport protein SEC13 [K14004]
* SLC38A9 (141501675): solute carrier family 38 (sodium-coupled neutral amino acid transporter), member 9 [K14995]
* RNF152 (141499809): E3 ubiquitin-protein ligase RNF152 [K15705; EC 2.3.2.27]
* LPIN1 (141493768): phosphatidate phosphatase LPIN [K15728; EC 3.1.3.4]
* LPIN2 (141498043): phosphatidate phosphatase LPIN [K15728; EC 3.1.3.4]
* IRS1 (141490878): insulin receptor substrate 1 [K16172]
* AKT1S1 (141509857): proline-rich AKT1 substrate 1 [K16184]
* RRAGD (141487687): Ras-related GTP-binding protein C/D [K16186]
* RRAGC (141508733): Ras-related GTP-binding protein C/D [K16186]
* STRADB (141491073): STE20-related kinase adapter protein beta [K17532]
* PRKCB (141495469): classical protein kinase C beta type [K19662; EC 2.7.11.13]
* PRKCG (141509944): classical protein kinase C gamma type [K19663; EC 2.7.11.13]
* GRB10 (141496123): growth factor receptor-bound protein 10 [K20064]
* SESN2 (141508893): sestrin 2 [K20394]
* TBC1D7 (141502768): TBC1 domain family member 7 [K20396]
* LAMTOR1 (141508576): ragulator complex protein LAMTOR1 [K20397]
* LAMTOR2 (141513447): ragulator complex protein LAMTOR2 [K20398]
* FNIP1 (141506473): folliculin-interacting protein 1 [K20400]
* FNIP2 (141517734): folliculin-interacting protein 2 [K20401]
* DEPTOR (141498358): DEP domain-containing mTOR-interacting protein [K20402]
* 141505005: DEP domain-containing mTOR-interacting protein [K20402]
* TTI1 (141505767): TELO2-interacting protein 1 [K20403]
* DEPDC5 (141501956): SEA/GATOR complex protein SEA1/DEPDC5 [K20404]
* NPRL3 (141495540): nitrogen permease regulator 3 [K20406]
* MIOS (141494308): SEA/GATOR complex protein SEA4/MIOS [K20407]
* WDR24 (141495583): SEA/GATOR complex protein SEA2/WDR24 [K20408]
* WDR59 (141496952): SEA/GATOR complex protein SEA3/WDR59 [K20409]
* MAPKAP1 (141505607): target of rapamycin complex 2 subunit MAPKAP1/AVO1 [K20410]
* PRR5L (141518464): proline-rich protein 5 [K20411]
* ULK1 (141501337): serine/threonine-protein kinase ULK1 [K21357; EC 2.7.11.1]
* CASTOR1 (141501905): cytosolic arginine sensor for mTORC1 subunit 1 [K23080]
* CASTOR2 (141488907): cytosolic arginine sensor for mTORC1 subunit 2 [K23081]
